Chorismate biosynthesis in Holdemanella biformis DSM 3989

Class: Metabolic intermediate biosynthesis. Proteins placed by automatic annotation (unreviewed entries).

Sub-pathway: chorismate from D-erythrose 4-phosphate and phosphoenolpyruvate
Step 1 of 7: 3-deoxy-7-phosphoheptulonate synthase (EC 2.5.1.54). Genes: EUBIFOR_02185 (B7CDA4)
  D-erythrose 4-phosphate + phosphoenolpyruvate + H2O = 7-phospho-2-dehydro-3-deoxy-D-arabino-heptonate + phosphate [RHEA:14717]
Step 3 of 7: 3-dehydroquinate dehydratase (EC 4.2.1.10). Genes: aroD (EUBIFOR_00479, B7C8H5)
  3-dehydroquinate = 3-dehydroshikimate + H2O [RHEA:21096]
Step 4 of 7: shikimate dehydrogenase (NADP(+)) (EC 1.1.1.25); quinate/shikimate dehydrogenase [NAD(P)(+)] (EC 1.1.1.282); quinate/shikimate dehydrogenase (NAD(+)) (EC 1.1.1.24). Genes: aroE (EUBIFOR_00484, B7C8I0)
  shikimate + NADP(+) = 3-dehydroshikimate + NADPH + H(+) [RHEA:17737]
  L-quinate + NAD(+) = 3-dehydroquinate + NADH + H(+) [RHEA:22364]
  shikimate + NAD(+) = 3-dehydroshikimate + NADH + H(+) [RHEA:17741]
Step 5 of 7: shikimate kinase (EC 2.7.1.71). Genes: aroK (EUBIFOR_00489, B7C8I5)
  shikimate + ATP = 3-phosphoshikimate + ADP + H(+) [RHEA:13121]
Step 6 of 7: 3-phosphoshikimate 1-carboxyvinyltransferase (EC 2.5.1.19). Genes: aroA (EUBIFOR_00910, B7C9Q0)
  3-phosphoshikimate + phosphoenolpyruvate = 5-O-(1-carboxyvinyl)-3-phosphoshikimate + phosphate [RHEA:21256]
Step 7 of 7: chorismate synthase (EC 4.2.3.5). Genes: aroC (EUBIFOR_00909, B7C9P9)
  5-O-(1-carboxyvinyl)-3-phosphoshikimate = chorismate + phosphate [RHEA:21020]
